A KEGG organism pathway
Organism: Humisphaera borealis (Prokaryotes > Bacteria > Planctomycetota > Humisphaera)
Derived from the reference map by orthology, which does not show that the pathway is active here.

## Reaction sequence 1 (genes listed for only part of it)
1. GTP => 2,5-Diamino-6-(5-phospho-D-ribosylamino)pyrimidin-4(3H)-one. GTP + 4 H2O <=> Formate + 2,5-Diamino-6-(5-phospho-D-ribosylamino)pyrimidin-4(3H)-one + 2 Orthophosphate (R00425, EC 3.5.4.25). Catalysed by 3,4-dihydroxy 2-butanone 4-phosphate synthase / GTP cyclohydrolase II: IPV69_01325.
2. 2,5-Diamino-6-(5-phospho-D-ribosylamino)pyrimidin-4(3H)-one => 5-Amino-6-(5'-phosphoribosylamino)uracil. 2,5-Diamino-6-(5-phospho-D-ribosylamino)pyrimidin-4(3H)-one + H2O <=> 5-Amino-6-(5'-phosphoribosylamino)uracil + Ammonia (R03459, EC 3.5.4.26). Catalysed by diaminohydroxyphosphoribosylaminopyrimidine deaminase / 5-amino-6-(5-phosphoribosylamino)uracil reductase: ribD (IPV69_19375).
3. 5-Amino-6-(5'-phosphoribosylamino)uracil => 5-Amino-6-(5'-phospho-D-ribitylamino)uracil. 5-Amino-6-(5'-phospho-D-ribitylamino)uracil + NADP+ <=> 5-Amino-6-(5'-phosphoribosylamino)uracil + NADPH + H+ (R03458, EC 1.1.1.193). Catalysed by diaminohydroxyphosphoribosylaminopyrimidine deaminase / 5-amino-6-(5-phosphoribosylamino)uracil reductase: ribD.
4. 5-Amino-6-(5'-phospho-D-ribitylamino)uracil => 5-Amino-6-(1-D-ribitylamino)uracil. Reaction R07280. No gene is listed for this step.
5. New starting compound: D-Ribulose 5-phosphate => L-3,4-Dihydroxybutan-2-one 4-phosphate. D-Ribulose 5-phosphate <=> L-3,4-Dihydroxybutan-2-one 4-phosphate + Formate (R07281, EC 4.1.99.12). Catalysed by 3,4-dihydroxy 2-butanone 4-phosphate synthase / GTP cyclohydrolase II: IPV69_01325.
6. 5-Amino-6-(1-D-ribitylamino)uracil + L-3,4-Dihydroxybutan-2-one 4-phosphate => 6,7-Dimethyl-8-(D-ribityl)lumazine. 5-Amino-6-(1-D-ribitylamino)uracil + L-3,4-Dihydroxybutan-2-one 4-phosphate <=> 6,7-Dimethyl-8-(D-ribityl)lumazine + 2 H2O + Orthophosphate (R04457, EC 2.5.1.78). Catalysed by 6,7-dimethyl-8-ribityllumazine synthase: IPV69_16275.
7. 6,7-Dimethyl-8-(D-ribityl)lumazine => Riboflavin. 2 6,7-Dimethyl-8-(D-ribityl)lumazine <=> Riboflavin + 5-Amino-6-(1-D-ribitylamino)uracil (R00066, EC 2.5.1.9). Catalysed by riboflavin synthase: IPV69_24505.
8. Riboflavin => FMN. ATP + Riboflavin <=> ADP + FMN (R00549, EC 2.7.1.26). Catalysed by riboflavin kinase / FMN adenylyltransferase: ribF (IPV69_05710).
9. FMN => FAD. ATP + FMN <=> Diphosphate + FAD (R00161, EC 2.7.7.2). Catalysed by riboflavin kinase / FMN adenylyltransferase: ribF.

## Further reactions
- Dimethylallyl phosphate + Reduced FMN => Prenylated FMNH2. Dimethylallyl phosphate + Reduced FMN <=> Prenylated FMNH2 + Orthophosphate (R11225, EC 2.5.1.129). Catalysed by flavin prenyltransferase: IPV69_16570.
- Dimethylallyl diphosphate => Dimethylallyl phosphate. Dimethylallyl diphosphate + H2O <=> Dimethylallyl phosphate + Orthophosphate (R12896, EC 3.6.1.-). Catalysed by ADP-ribose diphosphatase: IPV69_20310, IPV69_25615.

This pathway is Riboflavin metabolism - Humisphaera borealis.
KEGG pathway hbs00740
Class: Metabolism > Metabolism of cofactors and vitamins
